Pathway: Base excision repair - Asaia bogorensis
KEGG pathway abg03410
Organism: Asaia bogorensis (Prokaryotes > Bacteria > Alphaproteobacteria > Asaia)
Derived from the reference map by orthology, which does not show that the pathway is active here.
Class: Genetic Information Processing > Replication and repair

[Genes]
* nth (Asbog_02482): endonuclease III [K10773; EC 3.2.2.-, 4.2.99.18]
* mutY (Asbog_00459): DNA glycosylase A/G-specific MutY [K03575; EC 3.2.2.31]
* fpg (Asbog_01210): formamidopyrimidine-DNA glycosylase [K10563; EC 3.2.2.23, 4.2.99.18]
* Asbog_00505: DNA-3-methyladenine glycosylase [K01247; EC 3.2.2.21]
* Asbog_01899: hypothetical protein [K21929; EC 3.2.2.27]
* Asbog_00967: DNA polymerase related protein/uracil-DNA glycosylase [K21929; EC 3.2.2.27]
* Asbog_00216: bacteriophage-type DNA polymerase [K21929; EC 3.2.2.27]
* Asbog_00855: exodeoxyribonuclease III [K01142; EC 3.1.11.2]
* xth (Asbog_01221): exodeoxyribonuclease III [K01142; EC 3.1.11.2]
* polA (Asbog_00825): DNA polymerase I [K02335; EC 2.7.7.7]
* recJ (Asbog_00120): single-stranded-DNA-specific exonuclease RecJ [K07462; EC 3.1.-.-]
* Asbog_01011: DNA ligase [K01972; EC 6.5.1.2]
